Membrane Metabolism in Chryseobacterium indologenes CI 885
Subsystem of EMBL GEMs Chryseobacterium indologenes CI 885, a genome-scale metabolic model of Chryseobacterium indologenes CI 885. It holds 10 reactions and 1 gene.
The model file names no subsystems; reactions are grouped by the subsystem or pathway that their identifiers have in BiGG, VMH, KEGG or MetaCyc, so a group may be only a fragment of its pathway.

- 3 H+ + (S)-Methylmalonyl-CoA + 2 NADPH + Arachidic acid → CO2 + CoA + H2O + 2 NADP+ + Methyl behenic acid in the cytosol. FASm220, encoded by WP_062696509.1.
- 3 H+ + (S)-Methylmalonyl-CoA + 2 NADPH + Methyl behenic acid → CO2 + CoA + H2O + 2 NADP+ + Dimethyl lignoceric acid in the cytosol. FASm240, encoded by WP_062696509.1.
- 3 H+ + (S)-Methylmalonyl-CoA + 2 NADPH + Dimethyl lignoceric acid → CO2 + CoA + H2O + 2 NADP+ + Tri-methyl hexacosanoate in the cytosol. FASm260, encoded by WP_062696509.1.
- 3 H+ + (S)-Methylmalonyl-CoA + 2 NADPH + Tri-methyl hexacosanoate → CO2 + CoA + H2O + 2 NADP+ + Tetra-methyl octacosanoate in the cytosol. FASm280, encoded by WP_062696509.1.
- 2 H+ + 2 Tetra-methyl octacosanoate + Phthiocerol A → 2 H2O + Phthiocerol dimycocerosate A (Mtb) in the cytosol. PDIMAS, no gene assigned.
- 5 L Glutamyl L alanine → L-Alanine + 5-Oxoproline in the cytosol. GGLUCT2, no gene assigned.
- 14 H+ + 2 Malonyl-CoA + 2 (S)-Methylmalonyl-CoA + 10 NADPH + Eicosanoyl-ACP (n-C20:0) → 2 CO2 + 4 CoA + 5 H2O + 10 NADP+ + Phthiocerol precursor bound ACP in the cytosol. PREPTHS, encoded by WP_062696509.1.
- H2O + Phthiocerol precursor bound ACP → Acyl carrier protein + H+ + Phthiocerol precursor in the cytosol. PREPHACPH, no gene assigned.
- H+ + Phthiocerol precursor → CO2 + Phthiodolone in the cytosol. PHTHDLS, no gene assigned.
- S-Adenosyl-L-methionine + NADPH + Phthiodolone → S-Adenosyl-L-homocysteine + NADP+ + Phthiocerol A in the cytosol. PHTHS, no gene assigned.